# Arginine biosynthesis - Mycolicibacterium austroafricanum
KEGG pathway maus00220
Organism: Mycolicibacterium austroafricanum (Prokaryotes > Bacteria > Actinomycetota > Mycolicibacterium)
The steps and any description are KEGG's general ones. This genome's genes are matched to them by orthology.
Only part of this genome's gene assignments is listed here.
Class: Metabolism > Amino acid metabolism

## Ornithine-ammonia cycle (module M00978, complete in this genome)
(1) Ammonia => L-Glutamine. ATP + L-Glutamate + Ammonia <=> ADP + Orthophosphate + L-Glutamine (R00253, EC 6.3.1.2). Catalysed by glutamine synthetase: JN090_01940.
(2) L-Glutamine => Carbamoyl phosphate. 2 ATP + L-Glutamine + HCO3- + H2O <=> 2 ADP + Orthophosphate + L-Glutamate + Carbamoyl phosphate (R00575, EC 6.3.5.5). Catalysed by carbamoyl-phosphate synthase large subunit: carB (JN090_12370); carbamoyl-phosphate synthase small subunit: carA (JN090_12365).
(3) Carbamoyl phosphate => L-Citrulline. Reaction R01398.
(4) L-Citrulline => N-(L-Arginino)succinate. ATP + L-Citrulline + L-Aspartate <=> AMP + Diphosphate + N-(L-Arginino)succinate (R01954, EC 6.3.4.5). Catalysed by argininosuccinate synthase: JN090_15690.
(5) N-(L-Arginino)succinate => L-Arginine. N-(L-Arginino)succinate <=> Fumarate + L-Arginine (R01086, EC 4.3.2.1). Catalysed by argininosuccinate lyase: argH (JN090_15685).
(6) L-Arginine => CO2 + Ammonia. Reaction R13308.

## Ornithine biosynthesis, glutamate => ornithine (module M00028, complete in this genome)
(1) L-Glutamate => N-Acetyl-L-glutamate. Acetyl-CoA + L-Glutamate <=> CoA + N-Acetyl-L-glutamate (R00259, EC 2.3.1.1). Catalysed by glutamate N-acetyltransferase / amino-acid N-acetyltransferase: argJ (JN090_15715).
(2) N-Acetyl-L-glutamate => N-Acetyl-L-glutamate 5-phosphate. ATP + N-Acetyl-L-glutamate <=> ADP + N-Acetyl-L-glutamate 5-phosphate (R02649, EC 2.7.2.8). Catalysed by acetylglutamate kinase: argB (JN090_15710).
(3) N-Acetyl-L-glutamate 5-phosphate => N-Acetyl-L-glutamate 5-semialdehyde. Reaction R03443.
(4) N-Acetyl-L-glutamate 5-semialdehyde => N-Acetylornithine. Reaction R02283.
(5) N-Acetylornithine <=> L-Ornithine. N-Acetylornithine + L-Glutamate <=> L-Ornithine + N-Acetyl-L-glutamate (R02282, EC 2.3.1.35). Catalysed by glutamate N-acetyltransferase / amino-acid N-acetyltransferase: argJ.

## Further reactions
L-Glutamate <=> Ammonia. L-Glutamate + NADP+ + H2O <=> 2-Oxoglutarate + Ammonia + NADPH + H+ (R00248, EC 1.4.1.4). Catalysed by glutamate dehydrogenase (NADP+): gdhA (JN090_23430).
L-Arginine <=> L-Citrulline. L-Arginine + H2O <=> L-Citrulline + Ammonia (R00552, EC 3.5.3.6). Catalysed by arginine deiminase: arcA (JN090_23460).
L-Glutamine => Ammonia. L-Glutamine + H2O <=> L-Glutamate + Ammonia (R00256, EC 3.5.1.2, 6.3.5.5). Catalysed by carbamoyl-phosphate synthase large subunit: carB; carbamoyl-phosphate synthase small subunit: carA; phosphoribosylformylglycinamidine synthase subunit PurQ / glutaminase: purQ (JN090_25470).

## Modules complete in this genome
Ornithine biosynthesis, glutamate => ornithine (M00028)
Ornithine-ammonia cycle (M00978)
